Tetrahydrofolate interconversion in Acinetobacter kyonggiensis

Class: One-carbon metabolism. Proteins placed by automatic annotation (unreviewed entries).

Member: glycine hydroxymethyltransferase (EC 2.1.2.1). Genes: glyA (SAMN05421643_1029, A0A1H3G7C9)
  (6R)-5,10-methylene-5,6,7,8-tetrahydrofolate + glycine + H2O = (6S)-5,6,7,8-tetrahydrofolate + L-serine [RHEA:15481]
Member: methylenetetrahydrofolate reductase (NADH) (EC 1.5.1.54); methylenetetrahydrofolate reductase [NAD(P)H] (EC 1.5.1.20). Genes: SAMN05421643_10426 (A0A1H3HEY1), SAMN05421643_104197 (A0A1H3HPG4)
  (6S)-5-methyl-5,6,7,8-tetrahydrofolate + NAD(+) = (6R)-5,10-methylene-5,6,7,8-tetrahydrofolate + NADH + H(+) [RHEA:19821]
Member: methenyltetrahydrofolate cyclohydrolase (EC 3.5.4.9); methylenetetrahydrofolate dehydrogenase (NADP(+)) (EC 1.5.1.5). Genes: folD (SAMN05421643_102194, A0A1H3GGZ6)
  (6R)-5,10-methenyltetrahydrofolate + H2O = (6R)-10-formyltetrahydrofolate + H(+) [RHEA:23700]
  (6R)-5,10-methylene-5,6,7,8-tetrahydrofolate + NADP(+) = (6R)-5,10-methenyltetrahydrofolate + NADPH [RHEA:22812]
